XMP biosynthesis via salvage pathway in Thalassospira xianhensis MCCC 1A02616

Class: Purine metabolism. Proteins placed by automatic annotation (unreviewed entries).

Sub-pathway: XMP from xanthine
Step 1 of 1: xanthine phosphoribosyltransferase (EC 2.4.2.22); hypoxanthine phosphoribosyltransferase (EC 2.4.2.8). Genes: gpt (TH5_19775, A0A367U8R5)
  XMP + diphosphate = xanthine + 5-phospho-alpha-D-ribose 1-diphosphate [RHEA:10800]
  GMP + diphosphate = guanine + 5-phospho-alpha-D-ribose 1-diphosphate [RHEA:25424]
  IMP + diphosphate = hypoxanthine + 5-phospho-alpha-D-ribose 1-diphosphate [RHEA:17973]
